Pathway: Pentose phosphate pathway - Mycolicibacterium madagascariense
KEGG pathway mmag00030
Organism: Mycolicibacterium madagascariense (Prokaryotes > Bacteria > Actinomycetota > Mycolicibacterium)
The steps and any description are KEGG's general ones. This genome's genes are matched to them by orthology.
Class: Metabolism > Carbohydrate metabolism

[Pentose phosphate pathway (Pentose phosphate cycle) (module M00004, complete in this genome)]
1) beta-D-Glucose 6-phosphate => D-Glucono-1,5-lactone 6-phosphate. beta-D-Glucose 6-phosphate + NADP+ <=> D-Glucono-1,5-lactone 6-phosphate + NADPH + H+ (R02736, EC 1.1.1.363, 1.1.1.49). Catalysed by glucose-6-phosphate 1-dehydrogenase: zwf2 (MMAD_26010), zwf1 (MMAD_41780), zwf_2 (MMAD_46550), zwf_1 (MMAD_06930). Alternatively: beta-D-Glucose 6-phosphate + NAD+ <=> D-Glucono-1,5-lactone 6-phosphate + NADH + H+ (R10907, EC 1.1.1.363). Catalysed by glucose-6-phosphate 1-dehydrogenase: zwf2, zwf1, zwf_2, zwf_1.
2) D-Glucono-1,5-lactone 6-phosphate => 6-Phospho-D-gluconate. D-Glucono-1,5-lactone 6-phosphate + H2O <=> 6-Phospho-D-gluconate (R02035, EC 3.1.1.31). Catalysed by 6-phosphogluconolactonase: MMAD_25990.
3) 6-Phospho-D-gluconate => D-Ribulose 5-phosphate. 6-Phospho-D-gluconate + NADP+ <=> D-Ribulose 5-phosphate + CO2 + NADPH + H+ (R01528, EC 1.1.1.44). Catalysed by 6-phosphogluconate dehydrogenase: gnd (MMAD_30460), MMAD_54300, MMAD_00050. Alternatively: 6-Phospho-D-gluconate + NAD+ <=> D-Ribulose 5-phosphate + CO2 + NADH + H+ (R10221, EC 1.1.1.343). Catalysed by 6-phosphogluconate dehydrogenase: gnd, MMAD_54300, MMAD_00050.
4) D-Ribulose 5-phosphate <=> D-Xylulose 5-phosphate (R01529, EC 5.1.3.1). Catalysed by ribulose-phosphate 3-epimerase: rpe (MMAD_25720).
5) From the product of step 3: D-Ribulose 5-phosphate <=> D-Ribose 5-phosphate. D-Ribose 5-phosphate <=> D-Ribulose 5-phosphate (R01056, EC 5.3.1.6). Catalysed by ribose 5-phosphate isomerase B: rpiB (MMAD_37830), derI1 (MMAD_20670).
6) D-Ribose 5-phosphate + D-Xylulose 5-phosphate <=> Sedoheptulose 7-phosphate + D-Glyceraldehyde 3-phosphate. Sedoheptulose 7-phosphate + D-Glyceraldehyde 3-phosphate <=> D-Ribose 5-phosphate + D-Xylulose 5-phosphate (R01641, EC 2.2.1.1). Catalysed by transketolase: tkt (MMAD_26030).
7) Sedoheptulose 7-phosphate + D-Glyceraldehyde 3-phosphate <=> D-Erythrose 4-phosphate + D-Fructose 6-phosphate (R08575, EC 2.2.1.2). Catalysed by transaldolase: tal (MMAD_26020).
8) D-Erythrose 4-phosphate + D-Xylulose 5-phosphate <=> D-Fructose 6-phosphate + D-Glyceraldehyde 3-phosphate. D-Fructose 6-phosphate + D-Glyceraldehyde 3-phosphate <=> D-Erythrose 4-phosphate + D-Xylulose 5-phosphate (R01067, EC 2.2.1.1). Catalysed by transketolase: tkt.
9) D-Fructose 6-phosphate <=> alpha-D-Glucose 6-phosphate. alpha-D-Glucose 6-phosphate <=> D-Fructose 6-phosphate (R13199, EC 5.3.1.9). Catalysed by glucose-6-phosphate isomerase: pgi (MMAD_45190).
10) alpha-D-Glucose 6-phosphate <=> beta-D-Glucose 6-phosphate (R02739, EC 5.3.1.9). Catalysed by glucose-6-phosphate isomerase: pgi.

[Formaldehyde assimilation, ribulose monophosphate pathway (module M00345, partly present)]
1) D-Ribulose 5-phosphate + Formaldehyde <=> D-arabino-Hex-3-ulose 6-phosphate. Reaction R05338. No gene is listed for this step.
2) D-arabino-Hex-3-ulose 6-phosphate <=> D-Fructose 6-phosphate. Reaction R05339. No gene is listed for this step.
3) D-Fructose 6-phosphate => D-Fructose 1,6-bisphosphate. ATP + D-Fructose 6-phosphate <=> ADP + D-Fructose 1,6-bisphosphate (R00756, EC 2.7.1.11). Catalysed by ATP-dependent phosphofructokinase / diphosphate-dependent phosphofructokinase: pfkA (MMAD_20820).
4) D-Fructose 1,6-bisphosphate <=> D-Glyceraldehyde 3-phosphate. D-Fructose 1,6-bisphosphate <=> Glycerone phosphate + D-Glyceraldehyde 3-phosphate (R01068, EC 4.1.2.13). Catalysed by fructose-bisphosphate aldolase, class I: MMAD_37400; fructose-bisphosphate aldolase, class II: fbaA (MMAD_07200), MMAD_10870.

[Further reactions]
* D-Ribose 5-phosphate <=> 5-Phospho-alpha-D-ribose 1-diphosphate. ATP + D-Ribose 5-phosphate <=> AMP + 5-Phospho-alpha-D-ribose 1-diphosphate (R01049, EC 2.7.6.1). Catalysed by ribose-phosphate pyrophosphokinase: prs (MMAD_43660).
* D-Fructose 6-phosphate <=> D-Fructose 1,6-bisphosphate. Diphosphate + D-Fructose 6-phosphate <=> Orthophosphate + D-Fructose 1,6-bisphosphate (R00764, EC 2.7.1.90). Catalysed by ATP-dependent phosphofructokinase / diphosphate-dependent phosphofructokinase: pfkA.
* D-Fructose 1,6-bisphosphate => D-Fructose 6-phosphate. D-Fructose 1,6-bisphosphate + H2O <=> D-Fructose 6-phosphate + Orthophosphate (R00762, EC 3.1.3.11). Catalysed by fructose-1,6-bisphosphatase II: glpX (MMAD_42780).
* alpha-D-Glucose 6-phosphate <=> beta-D-Fructose 6-phosphate (R02740, EC 5.3.1.9). Catalysed by glucose-6-phosphate isomerase: pgi.
* D-Gluconic acid => 6-Phospho-D-gluconate. ATP + D-Gluconic acid <=> ADP + 6-Phospho-D-gluconate (R01737, EC 2.7.1.12). Catalysed by gluconokinase: aroK_2 (MMAD_27550).
* D-Ribose <=> D-Ribose 5-phosphate. ATP + D-Ribose <=> ADP + D-Ribose 5-phosphate (R01051, EC 2.7.1.15). Catalysed by ribokinase: rbsK (MMAD_24170).
* alpha-D-Ribose 1-phosphate <=> D-Ribose 5-phosphate (R01057, EC 5.4.2.2). Catalysed by phosphoglucomutase: pgm (MMAD_18040).
* beta-D-Glucose <=> D-Glucono-1,5-lactone. beta-D-Glucose + NAD+ <=> D-Glucono-1,5-lactone + NADH + H+ (R01520, EC 1.1.1.47). Catalysed by glucose 1-dehydrogenase: gdh_1 (MMAD_24070).
* beta-D-Glucose <=> D-Glucono-1,5-lactone. beta-D-Glucose + NADP+ <=> D-Glucono-1,5-lactone + NADPH + H+ (R01521, EC 1.1.1.47). Catalysed by glucose 1-dehydrogenase: gdh_1.
* 2-Deoxy-D-ribose 5-phosphate <=> D-Glyceraldehyde 3-phosphate. 2-Deoxy-D-ribose 5-phosphate <=> D-Glyceraldehyde 3-phosphate + Acetaldehyde (R01066, EC 4.1.2.4). Catalysed by deoxyribose-phosphate aldolase: deoC (MMAD_08410).
* Deoxyribose <=> 2-Deoxy-D-ribose 5-phosphate. 2-Deoxy-D-ribose 5-phosphate + ADP <=> Deoxyribose + ATP (R02750, EC 2.7.1.15). Catalysed by ribokinase: rbsK.

[Modules complete in this genome]
* Pentose phosphate pathway (Pentose phosphate cycle) (M00004)
* PRPP biosynthesis, ribose-5P => PRPP (M00005)
* Pentose phosphate pathway, oxidative phase, glucose-6P => ribulose-5P (M00006)
* Pentose phosphate pathway, non-oxidative phase, fructose-6P => ribose-5P (M00007)
